Target: GALNT15
Organism: Homo sapiens
Evidence: text mining, prediction, high-throughput screens or automatic expansion of pathway diagrams; not curated as such by hand
Identifier: Q8N3T1
Protein name: Polypeptide N-acetylgalactosaminyltransferase 15

Text-mined or predicted regulation:
- Transcription factors without a cited paper, each regulates transcription of GALNT15: CEBPA, CTCF, E2F1, EGR1, FOXA1, FOXP1, GATA2, GATA3, HNF4A, MITF, STAT1, TFAP2C, TP53 [PAZAR, DoRothEA confidence D]; CLOCK, FOSL2, PBX3, RUNX2, SMAD3, STAT3 [ReMap, DoRothEA confidence D]; FOS [HOCOMOCO, PAZAR, ReMap, DoRothEA confidence B]; PPARG [ARACNe-GTEx, ReMap, DoRothEA confidence C]